A KEGG organism pathway
Organism: Cordyceps militaris (Eukaryotes > Fungi > Ascomycetes > Sordariomycetes)
Projected from a reference pathway through KEGG orthologs, so not all of it need apply to this organism.

Reaction sequence 1 (genes listed for only part of it):
(1) 4-Hydroxybenzoate + all-trans-Polyprenyl diphosphate => 4-Hydroxy-3-polyprenylbenzoate. all-trans-Polyprenyl diphosphate + 4-Hydroxybenzoate <=> 4-Hydroxy-3-polyprenylbenzoate + Diphosphate (R05000, EC 2.5.1.39). Catalysed by 4-hydroxybenzoate polyprenyltransferase: CCM_07474, CCM_08326.
(2) 4-Hydroxy-3-polyprenylbenzoate => 3,4-Dihydroxy-5-polyprenylbenzoate. 4-Hydroxy-3-polyprenylbenzoate + 2 Reduced [2Fe-2S] ferredoxin + Oxygen + 2 H+ <=> 3,4-Dihydroxy-5-polyprenylbenzoate + 2 Oxidized [2Fe-2S] ferredoxin + H2O (R08770, EC 1.14.15.45). Catalysed by 4-hydroxy-3-polyprenylbenzoate 5-hydroxylase / 2-methoxy-6-polyprenylphenol 4-hydroxylase: CCM_02264.
(3) 3,4-Dihydroxy-5-polyprenylbenzoate => 3-Methoxy-4-hydroxy-5-polyprenylbenzoate. 3,4-Dihydroxy-5-polyprenylbenzoate + S-Adenosyl-L-methionine <=> 3-Methoxy-4-hydroxy-5-polyprenylbenzoate + S-Adenosyl-L-homocysteine (R08771, EC 2.1.1.114). Catalysed by polyprenyldihydroxybenzoate methyltransferase / 3-demethylubiquinol 3-O-methyltransferase: CCM_04502.
(4) 3-Methoxy-4-hydroxy-5-polyprenylbenzoate => 2-Polyprenyl-6-methoxyphenol. 3-Methoxy-4-hydroxy-5-polyprenylbenzoate <=> 2-Polyprenyl-6-methoxyphenol + CO2 (R08772, EC 4.1.1.130). Catalysed by 4-hydroxy-3-methoxy-5-polyprenylbenzoate decarboxylase: CCM_06422.
(5) 2-Polyprenyl-6-methoxyphenol => 2-Methoxy-6-all-trans-polyprenyl-1,4-benzoquinol. 2-Polyprenyl-6-methoxyphenol + 2 Reduced [2Fe-2S] ferredoxin + Oxygen + 2 H+ <=> 2-Methoxy-6-all-trans-polyprenyl-1,4-benzoquinol + 2 Oxidized [2Fe-2S] ferredoxin + H2O (R13426, EC 1.14.15.46). Catalysed by 4-hydroxy-3-polyprenylbenzoate 5-hydroxylase / 2-methoxy-6-polyprenylphenol 4-hydroxylase: CCM_02264.
(6) 2-Methoxy-6-all-trans-polyprenyl-1,4-benzoquinol => 5-Methoxy-2-methyl-3-(all-trans-polyprenyl)benzene-1,4-diol. S-Adenosyl-L-methionine + 2-Methoxy-6-all-trans-polyprenyl-1,4-benzoquinol <=> S-Adenosyl-L-homocysteine + 5-Methoxy-2-methyl-3-(all-trans-polyprenyl)benzene-1,4-diol (R09737, EC 2.1.1.201). Catalysed by 2-methoxy-6-polyprenyl-1,4-benzoquinol methylase: CCM_00363.
(7) 5-Methoxy-2-methyl-3-(all-trans-polyprenyl)benzene-1,4-diol <=> 2-Polyprenyl-3-methyl-6-methoxy-1,4-benzoquinone. Reaction R13456. No gene is listed for this step.
(8) 2-Polyprenyl-3-methyl-6-methoxy-1,4-benzoquinone => 2-Polyprenyl-3-methyl-5-hydroxy-6-methoxy-1,4-benzoquinone. 2-Polyprenyl-3-methyl-6-methoxy-1,4-benzoquinone + NADH + Oxygen <=> 2-Polyprenyl-3-methyl-5-hydroxy-6-methoxy-1,4-benzoquinone + NAD+ + H2O (R13408, EC 1.14.13.253). Catalysed by 3-demethoxyubiquinone 3-hydroxylase (NADH): CCM_00523.
(9) 2-Polyprenyl-3-methyl-5-hydroxy-6-methoxy-1,4-benzoquinone <=> Ubiquinone. 2-Polyprenyl-3-methyl-5-hydroxy-6-methoxy-1,4-benzoquinone + S-Adenosyl-L-methionine <=> Ubiquinone + S-Adenosyl-L-homocysteine (R08781, EC 2.1.1.64). Catalysed by polyprenyldihydroxybenzoate methyltransferase / 3-demethylubiquinol 3-O-methyltransferase: CCM_04502.

Further reactions:
  5-Methoxy-2-methyl-3-(all-trans-polyprenyl)benzene-1,4-diol => 3-Demethylubiquinol. 5-Methoxy-2-methyl-3-(all-trans-polyprenyl)benzene-1,4-diol + Reduced acceptor + Oxygen <=> 3-Demethylubiquinol + Acceptor + H2O (R12067, EC 1.14.99.60). Catalysed by 3-demethoxyubiquinol 3-hydroxylase: CCM_00523.
  Phylloquinone => Phylloquinol. Phylloquinone + NADH + H+ <=> Phylloquinol + NAD+ (R03816, EC 1.6.5.2). Catalysed by NAD(P)H dehydrogenase (quinone): CCM_06005.
  Links 2-Polyprenyl-3-methyl-6-methoxy-1,4-benzoquinone and 2-Polyprenyl-3-methyl-5-hydroxy-6-methoxy-1,4-benzoquinone. 2-Polyprenyl-3-methyl-6-methoxy-1,4-benzoquinone + Reduced acceptor + Oxygen <=> 2-Polyprenyl-3-methyl-5-hydroxy-6-methoxy-1,4-benzoquinone + Acceptor + H2O (R08775, EC 1.14.13.-). Catalysed by 3-demethoxyubiquinol 3-hydroxylase: CCM_00523.
  Menaquinone => Menaquinol. Menaquinone + H+ + NADH <=> Menaquinol + NAD+ (R02964, EC 1.6.5.2). Catalysed by NAD(P)H dehydrogenase (quinone): CCM_06005.
  L-Tyrosine => 3-(4-Hydroxyphenyl)pyruvate. L-Tyrosine + 2-Oxoglutarate <=> 3-(4-Hydroxyphenyl)pyruvate + L-Glutamate (R00734, EC 2.6.1.5, 2.6.1.57). Catalysed by aromatic amino acid aminotransferase I / 2-aminoadipate transaminase: CCM_06988.
  3-(4-Hydroxyphenyl)pyruvate => Homogentisate. 3-(4-Hydroxyphenyl)pyruvate + Oxygen <=> Homogentisate + CO2 (R02521, EC 1.13.11.27). Catalysed by 4-hydroxyphenylpyruvate dioxygenase: CCM_00270.
  4-Coumarate => p-Coumaroyl-CoA. ATP + 4-Coumarate + CoA <=> AMP + Diphosphate + p-Coumaroyl-CoA (R01616, EC 6.2.1.12). Catalysed by 4-coumarate--CoA ligase: CCM_06033, CCM_08214.
  2-Hexaprenyl-3-methyl-5-hydroxy-6-methoxy-1,4-benzoquinone => Ubiquinone. 2-Hexaprenyl-3-methyl-5-hydroxy-6-methoxy-1,4-benzoquinone + S-Adenosyl-L-methionine <=> Ubiquinone-6 + S-Adenosyl-L-homocysteine (R02175, EC 2.1.1.64). Catalysed by polyprenyldihydroxybenzoate methyltransferase / 3-demethylubiquinol 3-O-methyltransferase: CCM_04502.
  S-Adenosyl-L-methionine + 3-Demethylubiquinone-9 <=> S-Adenosyl-L-homocysteine + Ubiquinone-9 (R07235, EC 2.1.1.64). Catalysed by polyprenyldihydroxybenzoate methyltransferase / 3-demethylubiquinol 3-O-methyltransferase: CCM_04502.
  2-Polyprenyl-6-methoxyphenol + Oxygen <=> 2-Polyprenyl-6-methoxy-1,4-benzoquinone + H2O (R08773, EC 1.14.13.-). Catalysed by 4-hydroxy-3-polyprenylbenzoate 5-hydroxylase / 2-methoxy-6-polyprenylphenol 4-hydroxylase: CCM_02264.
  2-Polyprenyl-6-methoxy-1,4-benzoquinone + S-Adenosyl-L-methionine <=> 2-Polyprenyl-3-methyl-6-methoxy-1,4-benzoquinone + S-Adenosyl-L-homocysteine (R08774). Catalysed by 2-methoxy-6-polyprenyl-1,4-benzoquinol methylase: CCM_00363.

This pathway is Ubiquinone and other terpenoid-quinone biosynthesis - Cordyceps militaris.
KEGG pathway cmt00130
Class: Metabolism > Metabolism of cofactors and vitamins

Ubiquinone (UQ), also called coenzyme Q, and plastoquinone (PQ) are electron carriers in oxidative phosphorylation and photosynthesis, respectively. The quinoid nucleus of ubiquinone is derived from the shikimate pathway; 4-hydroxybenzoate is directly formed from chorismate in bacteria, while it can be formed from either chorismate or tyrosine in yeast. The following biosynthesis of terpenoid moiety involves reactions of prenylation, decarboxylation, and three hydroxylations alternating with three methylations. The order of these reactions are somewhat different between bacteria and yeast. Phylloquinone (vitamin K1), menaquinone (vitamin K2), and tocopherol (vitamin E) are fat-soluble vitamins. Phylloquinone is a compound present in all photosynthetic plants serving as a cofactor for photosystem I-mediated electron transport. Menaquinone is an obligatory component of the electron-transfer pathway in bacteria.

Modules complete in this genome:
  Ubiquinone biosynthesis, eukaryotes, 4-hydroxybenzoate + polyprenyl-PP => ubiquinone (M00128)
